# RNA polymerase - Fulvivirga ligni
KEGG pathway flw03020
Organism: Fulvivirga ligni (Prokaryotes > Bacteria > Bacteroidota > Fulvivirga)
Derived from the reference map by orthology, which does not show that the pathway is active here.
Class: Genetic Information Processing > Transcription

## Genes
  rpoB (LVD16_00920): DNA-directed RNA polymerase subunit beta [K03043; EC 2.7.7.6]
  rpoC (LVD16_00915): DNA-directed RNA polymerase subunit beta' [K03046; EC 2.7.7.6]
  LVD16_07125: DNA-directed RNA polymerase subunit alpha [K03040; EC 2.7.7.6]
